A KEGG organism pathway
Organism: Paraburkholderia kururiensis (Prokaryotes > Bacteria > Betaproteobacteria > Paraburkholderia)
Genes are placed on KEGG's reference pathway by orthology. The organism may not use every step.
Only part of this genome's gene assignments is listed here.

## Reactions
UDP-N-acetyl-alpha-D-glucosamine => UDP-N-acetyl-3-(1-carboxyvinyl)-D-glucosamine. Phosphoenolpyruvate + UDP-N-acetyl-alpha-D-glucosamine <=> UDP-N-acetyl-3-(1-carboxyvinyl)-D-glucosamine + Orthophosphate (R00660, EC 2.5.1.7). Catalysed by UDP-N-acetylglucosamine 1-carboxyvinyltransferase: murA (U0042_17505).
UDP-N-acetyl-3-(1-carboxyvinyl)-D-glucosamine => UDP-N-acetylmuramate. UDP-N-acetylmuramate + NAD+ <=> UDP-N-acetyl-3-(1-carboxyvinyl)-D-glucosamine + NADH + H+ (R03191, EC 1.3.1.98). Catalysed by UDP-N-acetylmuramate dehydrogenase: murB (U0042_15870).
UDP-N-acetylmuramate => UDP-N-acetylmuramoyl-L-alanine. ATP + UDP-N-acetylmuramate + L-Alanine <=> ADP + Orthophosphate + UDP-N-acetylmuramoyl-L-alanine (R03193, EC 6.3.2.8). Catalysed by UDP-N-acetylmuramate--alanine ligase: murC (U0042_16945).
UDP-N-acetylmuramoyl-L-alanine => UDP-N-acetylmuramoyl-L-alanyl-D-glutamate. ATP + UDP-N-acetylmuramoyl-L-alanine + D-Glutamate <=> ADP + Orthophosphate + UDP-N-acetylmuramoyl-L-alanyl-D-glutamate (R02783, EC 6.3.2.9). Catalysed by UDP-N-acetylmuramoylalanine--D-glutamate ligase: murD (U0042_16960).
UDP-N-acetylmuramoyl-L-alanyl-gamma-D-glutamyl-L-lysine + D-Alanyl-D-alanine => UDPMurNAc(oyl-L-Ala-D-gamma-Glu-L-Lys-D-Ala-D-Ala). ATP + UDP-N-acetylmuramoyl-L-alanyl-gamma-D-glutamyl-L-lysine + D-Alanyl-D-alanine <=> ADP + Orthophosphate + UDPMurNAc(oyl-L-Ala-D-gamma-Glu-L-Lys-D-Ala-D-Ala) (R04573, EC 6.3.2.10). Catalysed by UDP-N-acetylmuramoyl-tripeptide--D-alanyl-D-alanine ligase: murF (U0042_16970).
UDPMurNAc(oyl-L-Ala-D-gamma-Glu-L-Lys-D-Ala-D-Ala) + di-trans,poly-cis-Undecaprenyl phosphate => MurAc(oyl-L-Ala-D-gamma-Glu-L-Lys-D-Ala-D-Ala)-diphospho-undecaprenol. UDPMurNAc(oyl-L-Ala-D-gamma-Glu-L-Lys-D-Ala-D-Ala) + di-trans,poly-cis-Undecaprenyl phosphate <=> UMP + MurAc(oyl-L-Ala-D-gamma-Glu-L-Lys-D-Ala-D-Ala)-diphospho-undecaprenol (R05629, EC 2.7.8.13). Catalysed by phospho-N-acetylmuramoyl-pentapeptide-transferase: mraY (U0042_16965).
MurAc(oyl-L-Ala-D-gamma-Glu-L-Lys-D-Ala-D-Ala)-diphospho-undecaprenol => Undecaprenyl-diphospho-N-acetylmuramoyl-(N-acetylglucosamine)-L-alanyl-gamma-D-glutamyl-L-lysyl-D-alanyl-D-alanine. MurAc(oyl-L-Ala-D-gamma-Glu-L-Lys-D-Ala-D-Ala)-diphospho-undecaprenol + UDP-N-acetyl-alpha-D-glucosamine <=> Undecaprenyl-diphospho-N-acetylmuramoyl-(N-acetylglucosamine)-L-alanyl-gamma-D-glutamyl-L-lysyl-D-alanyl-D-alanine + UDP (R05662, EC 2.4.1.227). Catalysed by UDP-N-acetylglucosamine--N-acetylmuramyl-(pentapeptide) pyrophosphoryl-undecaprenol N-acetylglucosamine transferase: murG (U0042_16950).
UDP-N-acetylmuramoyl-L-alanyl-D-glutamate => UDP-N-acetylmuramoyl-L-alanyl-gamma-D-glutamyl-meso-2,6-diaminopimelate. ATP + UDP-N-acetylmuramoyl-L-alanyl-D-glutamate + meso-2,6-Diaminoheptanedioate <=> ADP + Orthophosphate + UDP-N-acetylmuramoyl-L-alanyl-gamma-D-glutamyl-meso-2,6-diaminopimelate (R02788, EC 6.3.2.13). Catalysed by UDP-N-acetylmuramoyl-L-alanyl-D-glutamate--2,6-diaminopimelate ligase: U0042_16975.
UDP-N-acetylmuramoyl-L-alanyl-gamma-D-glutamyl-meso-2,6-diaminopimelate + D-Alanyl-D-alanine => UDP-N-acetylmuramoyl-L-alanyl-D-glutamyl-6-carboxy-L-lysyl-D-alanyl-D-alanine. ATP + UDP-N-acetylmuramoyl-L-alanyl-gamma-D-glutamyl-meso-2,6-diaminopimelate + D-Alanyl-D-alanine <=> ADP + Orthophosphate + UDP-N-acetylmuramoyl-L-alanyl-D-glutamyl-6-carboxy-L-lysyl-D-alanyl-D-alanine (R04617, EC 6.3.2.10). Catalysed by UDP-N-acetylmuramoyl-tripeptide--D-alanyl-D-alanine ligase: murF.
UDP-N-acetylmuramoyl-L-alanyl-D-glutamyl-6-carboxy-L-lysyl-D-alanyl-D-alanine + di-trans,poly-cis-Undecaprenyl phosphate => Undecaprenyl-diphospho-N-acetylmuramoyl-L-alanyl-D-glutamyl-meso-2,6-diaminopimeloyl-D-alanyl-D-alanine. UDP-N-acetylmuramoyl-L-alanyl-D-glutamyl-6-carboxy-L-lysyl-D-alanyl-D-alanine + di-trans,poly-cis-Undecaprenyl phosphate <=> UMP + Undecaprenyl-diphospho-N-acetylmuramoyl-L-alanyl-D-glutamyl-meso-2,6-diaminopimeloyl-D-alanyl-D-alanine (R05630, EC 2.7.8.13). Catalysed by phospho-N-acetylmuramoyl-pentapeptide-transferase: mraY.
Undecaprenyl-diphospho-N-acetylmuramoyl-L-alanyl-D-glutamyl-meso-2,6-diaminopimeloyl-D-alanyl-D-alanine => Undecaprenyl-diphospho-N-acetylmuramoyl-(N-acetylglucosamine)-L-alanyl-D-glutamyl-meso-2,6-diaminopimeloyl-D-alanyl-D-alanine. Undecaprenyl-diphospho-N-acetylmuramoyl-L-alanyl-D-glutamyl-meso-2,6-diaminopimeloyl-D-alanyl-D-alanine + UDP-N-acetyl-alpha-D-glucosamine <=> Undecaprenyl-diphospho-N-acetylmuramoyl-(N-acetylglucosamine)-L-alanyl-D-glutamyl-meso-2,6-diaminopimeloyl-D-alanyl-D-alanine + UDP (R05032, EC 2.4.1.227). Catalysed by UDP-N-acetylglucosamine--N-acetylmuramyl-(pentapeptide) pyrophosphoryl-undecaprenol N-acetylglucosamine transferase: murG.
UDP-N-acetyl-3-(1-carboxyvinyl)-D-glucosamine => UDP-N-acetylmuramate. UDP-N-acetylmuramate + NADP+ <=> UDP-N-acetyl-3-(1-carboxyvinyl)-D-glucosamine + NADPH + H+ (R03192, EC 1.3.1.98). Catalysed by UDP-N-acetylmuramate dehydrogenase: murB.
trans,trans-Farnesyl diphosphate => di-trans,poly-cis-Undecaprenyl diphosphate. trans,trans-Farnesyl diphosphate + 8 Isopentenyl diphosphate <=> di-trans,poly-cis-Undecaprenyl diphosphate + 8 Diphosphate (R06447, EC 2.5.1.31). Catalysed by undecaprenyl diphosphate synthase: uppS (U0042_09210).
di-trans,poly-cis-Undecaprenyl diphosphate => di-trans,poly-cis-Undecaprenyl phosphate. di-trans,poly-cis-Undecaprenyl diphosphate + H2O <=> di-trans,poly-cis-Undecaprenyl phosphate + Orthophosphate (R05627, EC 3.6.1.27). Catalysed by undecaprenyl-diphosphatase: U0042_24540.

## Other genes on the map
U0042_16980: penicillin-binding protein 2 [K03587; EC 3.4.16.4]
U0042_28980: penicillin-binding protein 2 [K03587; EC 3.4.16.4]
ftsW (U0042_16955): peptidoglycan glycosyltransferase [K03588; EC 2.4.99.28]
mtgA (U0042_16680): peptidoglycan glycosyltransferase [K03814; EC 2.4.99.28]
pbpC (U0042_26965): penicillin-binding protein 1C [K05367; EC 2.4.99.28]
mrdA (U0042_19860): penicillin-binding protein 2 [K05515; EC 3.4.16.4]
rodA (U0042_19855): peptidoglycan glycosyltransferase [K05837; EC 2.4.99.28]

Name of this pathway: Peptidoglycan biosynthesis - Paraburkholderia kururiensis
KEGG pathway phun00550
Class: Metabolism > Glycan biosynthesis and metabolism

Peptidoglycan is a macromolecule made of long aminosugar strands cross-linked by short peptides. It forms the cell wall in bacteria surrounding the cytoplasmic membrane. The glycan strands are typically comprised of repeating N-acetylglucosamine (GlcNAc) and N-acetylmuramic acid (MurNAc) disaccharides. Each MurNAc is linked to a peptide of three to five amino acid residues. Disaccharide subunits are first assembled on the cytoplasmic side of the bacterial membrane on a polyisoprenoid anchor (lipid I and II). Polymerization of disaccharide subunits by transglycosylases and cross-linking of glycan strands by transpeptidases occur on the other side of the membrane. Bacterial cell wall biosynthesis inhibitors form a major class of antibiotics.
